Organism: Halomonas korlensis. Proteins placed by automatic annotation (unreviewed entries).

Sub-pathway: isopentenyl diphosphate from 1-deoxy-D-xylulose 5-phosphate
Step 1 of 6: 1-deoxy-D-xylulose-5-phosphate reductoisomerase (EC 1.1.1.267). Genes: dxr (SAMN04487955_104215, A0A1I7HFE1)
  2-C-methyl-D-erythritol 4-phosphate + NADP(+) = 1-deoxy-D-xylulose 5-phosphate + NADPH + H(+) [RHEA:13717]
Step 2 of 6: 2-C-methyl-D-erythritol 4-phosphate cytidylyltransferase (EC 2.7.7.60). Genes: ispD (SAMN04487955_102278, A0A1I7G617)
  2-C-methyl-D-erythritol 4-phosphate + CTP + H(+) = 4-CDP-2-C-methyl-D-erythritol + diphosphate [RHEA:13429]
Step 3 of 6: 4-(cytidine 5'-diphospho)-2-C-methyl-D-erythritol kinase (EC 2.7.1.148). Genes: ispE (SAMN04487955_111136, A0A1I7JP84)
  4-CDP-2-C-methyl-D-erythritol + ATP = 4-CDP-2-C-methyl-D-erythritol 2-phosphate + ADP + H(+) [RHEA:18437]
Step 4 of 6: 2-C-methyl-D-erythritol 2,4-cyclodiphosphate synthase (EC 4.6.1.12). Genes: ispF (SAMN04487955_102277, A0A1I7G6I0)
  4-CDP-2-C-methyl-D-erythritol 2-phosphate = 2-C-methyl-D-erythritol 2,4-cyclic diphosphate + CMP [RHEA:23864]
Step 5 of 6: (E)-4-hydroxy-3-methylbut-2-enyl-diphosphate synthase (flavodoxin) (EC 1.17.7.3). Genes: ispG (SAMN04487955_10696, A0A1I7I7L6)
  (2E)-4-hydroxy-3-methylbut-2-enyl diphosphate + oxidized [flavodoxin] + H2O + 2 H(+) = 2-C-methyl-D-erythritol 2,4-cyclic diphosphate + reduced [flavodoxin] [RHEA:43604]
Step 6 of 6: 4-hydroxy-3-methylbut-2-enyl diphosphate reductase (EC 1.17.7.4). Genes: ispH (SAMN04487955_11419, A0A1I7K1X2)
  isopentenyl diphosphate + 2 oxidized [2Fe-2S]-[ferredoxin] + H2O = (2E)-4-hydroxy-3-methylbut-2-enyl diphosphate + 2 reduced [2Fe-2S]-[ferredoxin] + 2 H(+) [RHEA:24488]
  dimethylallyl diphosphate + 2 oxidized [2Fe-2S]-[ferredoxin] + H2O = (2E)-4-hydroxy-3-methylbut-2-enyl diphosphate + 2 reduced [2Fe-2S]-[ferredoxin] + 2 H(+) [RHEA:24825]

Pathway: isopentenyl diphosphate biosynthesis via DXP pathway (isoprenoid biosynthesis) in Halomonas korlensis.
